3,4-dihydroxybenzoate biosynthesis in Streptomyces chartreusis NRRL 3882

Class: Aromatic compound metabolism. Proteins placed by automatic annotation (unreviewed entries).

Sub-pathway: 3,4-dihydroxybenzoate from 3-dehydroquinate
Step 2 of 2: 3-dehydroshikimate dehydratase (EC 4.2.1.118). Genes: lly_1 (SCNRRL3882_1231, A0A2N9B337), lly_2 (SCNRRL3882_3760, A0A2N9BAC2)
  3-dehydroshikimate = 3,4-dihydroxybenzoate + H2O [RHEA:24848]
